Organism: Triticum aestivum
Source: MapMan bin assignment (PLAZA 5.0)

Genes assigned to this bin (3):
- LOC123098894 (E3 SUMO-protein ligase MMS21)
- LOC123176634 (E3 SUMO-protein ligase MMS21)
- LOC123181420 (E3 SUMO-protein ligase MMS21)

MapMan bin: Protein homeostasis > ubiquitin-proteasome system > ubiquitin-fold protein conjugation > SUMO conjugation (sumoylation) > SUMO E3 ligase activities > E3 ligase (HPY2/NSE2)
Identifier: 19.2.2.2.4.2
Parent bin: Protein homeostasis > ubiquitin-proteasome system > ubiquitin-fold protein conjugation > SUMO conjugation (sumoylation) > SUMO E3 ligase activities
